IMP biosynthesis via de novo pathway in Kocuria tytonicola

Class: Purine metabolism. Proteins placed by automatic annotation (unreviewed entries).

Sub-pathway: IMP from 5-formamido-1-(5-phospho-D-ribosyl)imidazole-4-carboxamide
Step 1 of 1: IMP cyclohydrolase (EC 3.5.4.10); phosphoribosylaminoimidazolecarboxamide formyltransferase (EC 2.1.2.3). Genes: purH (EAE32_08575, A0A3L9L0P7)
  IMP + H2O = 5-formamido-1-(5-phospho-D-ribosyl)imidazole-4-carboxamide [RHEA:18445]
  (6R)-10-formyltetrahydrofolate + 5-amino-1-(5-phospho-beta-D-ribosyl)imidazole-4-carboxamide = 5-formamido-1-(5-phospho-D-ribosyl)imidazole-4-carboxamide + (6S)-5,6,7,8-tetrahydrofolate [RHEA:22192]

Sub-pathway: N(1)-(5-phospho-D-ribosyl)glycinamide from 5-phospho-alpha-D-ribose 1-diphosphate
Step 1 of 2: amidophosphoribosyltransferase (EC 2.4.2.14). Genes: purF (EAE32_03350, A0A3L9L632)
  5-phospho-beta-D-ribosylamine + L-glutamate + diphosphate = 5-phospho-alpha-D-ribose 1-diphosphate + L-glutamine + H2O [RHEA:14905]
Step 2 of 2: phosphoribosylamine--glycine ligase (EC 6.3.4.13). Genes: purD (EAE32_03370, A0A3L9L7W9)
  5-phospho-beta-D-ribosylamine + glycine + ATP = N(1)-(5-phospho-beta-D-ribosyl)glycinamide + ADP + phosphate + H(+) [RHEA:17453]

Sub-pathway: N(2)-formyl-N(1)-(5-phospho-D-ribosyl)glycinamide from N(1)-(5-phospho-D-ribosyl)glycinamide (10-formyl THF route)
Step 1 of 1: phosphoribosylglycinamide formyltransferase 1 (EC 2.1.2.2). Genes: purN (EAE32_08570, A0A3L9L286)
  N(1)-(5-phospho-beta-D-ribosyl)glycinamide + (6R)-10-formyltetrahydrofolate = N(2)-formyl-N(1)-(5-phospho-beta-D-ribosyl)glycinamide + (6S)-5,6,7,8-tetrahydrofolate + H(+) [RHEA:15053]

Sub-pathway: 5-amino-1-(5-phospho-D-ribosyl)imidazole from N(2)-formyl-N(1)-(5-phospho-D-ribosyl)glycinamide
Step 1 of 2: phosphoribosylformylglycinamidine synthase (EC 6.3.5.3). Genes: purS (EAE32_02625, A0A3L9L885), purL (EAE32_02615, A0A3L9LAM0)
  N(2)-formyl-N(1)-(5-phospho-beta-D-ribosyl)glycinamide + L-glutamine + ATP + H2O = 2-formamido-N(1)-(5-O-phospho-beta-D-ribosyl)acetamidine + L-glutamate + ADP + phosphate + H(+) [RHEA:17129]
Step 1 of 2: phosphoribosylformylglycinamidine synthase (EC 6.3.5.3); glutaminase (EC 3.5.1.2). Genes: purQ (EAE32_02620, A0A3L9L726)
  N(2)-formyl-N(1)-(5-phospho-beta-D-ribosyl)glycinamide + L-glutamine + ATP + H2O = 2-formamido-N(1)-(5-O-phospho-beta-D-ribosyl)acetamidine + L-glutamate + ADP + phosphate + H(+) [RHEA:17129]
  L-glutamine + H2O = L-glutamate + NH4(+) [RHEA:15889]
Step 2 of 2: phosphoribosylformylglycinamidine cyclo-ligase (EC 6.3.3.1). Genes: purM (EAE32_03345, A0A3L9L8J7)
  2-formamido-N(1)-(5-O-phospho-beta-D-ribosyl)acetamidine + ATP = 5-amino-1-(5-phospho-beta-D-ribosyl)imidazole + ADP + phosphate + H(+) [RHEA:23032]

Sub-pathway: 5-amino-1-(5-phospho-D-ribosyl)imidazole-4-carboxylate from 5-amino-1-(5-phospho-D-ribosyl)imidazole (N5-CAIR route)
Step 1 of 2: 5-(carboxyamino)imidazole ribonucleotide synthase (EC 6.3.4.18); phosphoribosylaminoimidazole carboxylase (EC 4.1.1.21); 5-(carboxyamino)imidazole ribonucleotide mutase (EC 5.4.99.18). Genes: purE (EAE32_08855, A0A3L9L781)
  5-amino-1-(5-phospho-beta-D-ribosyl)imidazole + hydrogencarbonate + ATP = 5-carboxyamino-1-(5-phospho-D-ribosyl)imidazole + ADP + phosphate + 2 H(+) [RHEA:19317]
  5-amino-1-(5-phospho-D-ribosyl)imidazole-4-carboxylate + H(+) = 5-amino-1-(5-phospho-beta-D-ribosyl)imidazole + CO2 [RHEA:10792]
  5-carboxyamino-1-(5-phospho-D-ribosyl)imidazole + H(+) = 5-amino-1-(5-phospho-D-ribosyl)imidazole-4-carboxylate [RHEA:13193]

Sub-pathway: 5-amino-1-(5-phospho-D-ribosyl)imidazole-4-carboxamide from 5-amino-1-(5-phospho-D-ribosyl)imidazole-4-carboxylate
Step 1 of 2: phosphoribosylaminoimidazolesuccinocarboxamide synthase (EC 6.3.2.6). Genes: purC (EAE32_03375, A0A3L9L6E8)
  5-amino-1-(5-phospho-D-ribosyl)imidazole-4-carboxylate + L-aspartate + ATP = (2S)-2-[5-amino-1-(5-phospho-beta-D-ribosyl)imidazole-4-carboxamido]succinate + ADP + phosphate + 2 H(+) [RHEA:22628]

Sub-pathway: formate from 10-formyl-5,6,7,8-tetrahydrofolate
Step 1 of 1: formyltetrahydrofolate deformylase (EC 3.5.1.10). Genes: purU (EAE32_08515, A0A3L9KZD7)
  (6R)-10-formyltetrahydrofolate + H2O = (6S)-5,6,7,8-tetrahydrofolate + formate + H(+) [RHEA:19833]
